L-proline degradation into L-glutamate in Halobacillus mangrovi

Class: Amino-acid degradation. Proteins placed by automatic annotation (unreviewed entries).

Sub-pathway: L-glutamate from L-proline
Step 1 of 2: proline dehydrogenase (EC 1.5.5.2). Genes: HM131_07305 (A0A1W5ZTP5), HM131_02345 (A0A1W6A0S2)
  L-proline + a quinone = (S)-1-pyrroline-5-carboxylate + a quinol + H(+) [RHEA:23784]
Step 2 of 2: L-glutamate gamma-semialdehyde dehydrogenase (EC 1.2.1.88). Genes: rocA (HM131_02350, A0A1W5ZR27), rocA (HM131_17790, A0A1W5ZZ09)
  L-glutamate 5-semialdehyde + NAD(+) + H2O = L-glutamate + NADH + 2 H(+) [RHEA:30235]
